L-methionine biosynthesis via de novo pathway in Cettia cetti

Class: Amino-acid biosynthesis. Proteins placed by automatic annotation (unreviewed entries).

Sub-pathway: L-methionine from L-homocysteine (MetH route)
Step 1 of 1: methionine synthase (EC 2.1.1.13). Genes: Mtr (CETCET_R08494, A0A7L3Q975)
  (6S)-5-methyl-5,6,7,8-tetrahydrofolate + L-homocysteine = (6S)-5,6,7,8-tetrahydrofolate + L-methionine [RHEA:11172]

Not placed at a step:
Other members. Genes: Bhmt (CETCET_R05960, A0A7L3Q0S0)
